Organism: Sphaerobolus stellatus SS14. Proteins placed by automatic annotation (unreviewed entries).

Other members. Genes: M422DRAFT_54195 (A0A0C9TII0), M422DRAFT_75866 (A0A0C9VA76)

Pathway: selenocysteinyl-tRNA(Sec) biosynthesis (aminoacyl-trna biosynthesis) in Sphaerobolus stellatus SS14.
